Cytoskeleton organisation > microtubular network > microtubule Tubulin heterodimer formation > Augmin gamma-Tubulin Ring Complex recruiting complex > component AUG3
Trifolium pratense, MapMan bin assignment (PLAZA 5.0)

Identifier: 20.1.2.2.3
Parent bin: Cytoskeleton organisation > microtubular network > microtubule Tubulin heterodimer formation > Augmin gamma-Tubulin Ring Complex recruiting complex

Genes assigned to this bin (1):
- TPR.G29775
